EMBL GEMs Syntrophaceticus schinkii Sp3: Murein Biosynthesis
Organism: Syntrophaceticus schinkii Sp3
12 reactions and 7 genes.
The model file names no subsystems; reactions are grouped by the subsystem or pathway that their identifiers have in BiGG, VMH, KEGG or MetaCyc, so a group may be only a fragment of its pathway.

1. N-Acetylneuraminate pyruvate-lyase, EC 2.5.1.56
   N-Acetyl-D-mannosamine + H2O + Phosphoenolpyruvate -> N-Acetylneuraminate + Phosphate  (cytosol)
   Genes: WP_044664080.1

2. Murein D,D-carboxypeptidase (murein5p3p) (periplasm), EC 3.4.16.4
   H2O + Two linked disacharide pentapeptide and tripeptide murein units (uncrosslinked, middle of chain) -> D-Alanine + Two linked disacharide tetrapeptide and tripeptide murein units (uncrosslinked, middle of chain)  (periplasm)
   Genes: WP_044663718.1

3. Murein polymerizing transglycosylase
   2 Undecaprenyl-diphospho-N-acetylmuramoyl-(N-acetylglucosamine)-L-ala-D-glu-meso-2,6-diaminopimeloyl-D-ala-D-ala [cytosol] -> 2 H+ [cytosol] + 2 Undecaprenyl diphosphate [cytosol] + Two linked disacharide pentapeptide murein units (uncrosslinked, middle of chain) [periplasm]
   Genes: WP_044665333.1 or WP_052835584.1 or WP_084711116.1 or (WP_044664472.1 and WP_052835584.1)

4. Murein crosslinking transpeptidase 1A:(A2pm->D-ala) (periplasm)
   Two linked disacharide pentapeptide murein units (uncrosslinked, middle of chain) -> D-Alanine + Two disacharide linked murein units, pentapeptide crosslinked tetrapeptide (A2pm->D-ala) (middle of chain)  (periplasm)
   Genes: WP_052835584.1 or WP_084711079.1

5. Murein D,D-carboxypeptidase (murein5px4p) (periplasm), EC 3.4.16.4
   H2O + Two disacharide linked murein units, pentapeptide crosslinked tetrapeptide (A2pm->D-ala) (middle of chain) -> D-Alanine + Two disacharide linked murein units, tetrapeptide corsslinked tetrapeptide (A2pm->D-ala) (middle of chain)  (periplasm)
   Genes: WP_044663718.1

6. Murein crosslinking transpeptidase 1B:(A2pm->A2pm) (periplasm)
   Two linked disacharide pentapeptide murein units (uncrosslinked, middle of chain) -> D-Alanyl-D-alanine + Two disacharide linked murein units, pentapeptide corsslinked tripeptide (A2pm->A2pm) (middle of chain)  (periplasm)
   Genes: WP_052835584.1 or WP_084711079.1

7. Murein L,D-carboxypeptidase (murein5px3p) (periplasm), EC 3.4.17.13
   H2O + Two disacharide linked murein units, pentapeptide corsslinked tripeptide (A2pm->A2pm) (middle of chain) -> D-Alanyl-D-alanine + Two disacharide linked murein units, tripeptide crosslinked tripeptide (A2pm->A2pm) (middle of chain)  (periplasm)

8. Murein D,D-carboxypeptidase (murein5p5p) (periplasm), EC 3.4.16.4
   H2O + Two linked disacharide pentapeptide murein units (uncrosslinked, middle of chain) -> D-Alanine + Two linked disacharide pentapeptide and tetrapeptide murein units (uncrosslinked, middle of chain)  (periplasm)
   Genes: WP_044663718.1

9. Murein D,D-carboxypeptidase (murein5p4p) (periplasm), EC 3.4.16.4
   H2O + Two linked disacharide pentapeptide and tetrapeptide murein units (uncrosslinked, middle of chain) -> D-Alanine + Two linked disacharide tetrapeptide murein units (uncrosslinked, middle of chain)  (periplasm)
   Genes: WP_044663718.1

10. Murein polymerizing transglycosylase 2 (three linked units)
   Undecaprenyl-diphospho-N-acetylmuramoyl-(N-acetylglucosamine)-L-ala-D-glu-meso-2,6-diaminopimeloyl-D-ala-D-ala [cytosol] + Two linked disacharide pentapeptide murein units (uncrosslinked, middle of chain) [periplasm] -> H+ [cytosol] + Undecaprenyl diphosphate [cytosol] + Three linked disacharide pentapeptide murein units (uncrosslinked, middle of chain) [periplasm]
   Genes: WP_052835584.1 or (WP_044664472.1 and WP_052835584.1)

11. Murein crosslinking transpeptidase 1A:(A2pm->D-ala) (periplasm)
   Three linked disacharide pentapeptide murein units (uncrosslinked, middle of chain) -> 2 D-Alanine + Three disacharide linked murein units (pentapeptide crosslinked tetrapeptide (A2pm->D-ala) tetrapeptide corsslinked tetrapeptide (A2pm->D-ala)) (middle of chain)  (periplasm)
   Genes: WP_052835584.1 or WP_084711079.1

12. Murein D,D-carboxypeptidase (murein5px4px4p) (periplasm), EC 3.4.16.4
   H2O + Three disacharide linked murein units (pentapeptide crosslinked tetrapeptide (A2pm->D-ala) tetrapeptide corsslinked tetrapeptide (A2pm->D-ala)) (middle of chain) -> D-Alanine + Three disacharide linked murein units (tetrapeptide crosslinked tetrapeptide (A2pm->D-ala) & tetrapeptide corsslinked tetrapeptide (A2pm->D-ala)) (middle of chain)  (periplasm)
   Genes: WP_044663718.1

Genes: WP_044664080.1, WP_052835584.1, WP_084711079.1, WP_044663718.1, WP_044665333.1, WP_084711116.1, WP_044664472.1